Bipolaris sorokiniana Step 82 post secure gene annotations (JorgeAEP/JorgeEspejel_MasterThesis): Steroid biosynthesis
Organism: Bipolaris sorokiniana
48 reactions and 61 genes.

1. farnesyl-diphosphate:farnesyl-diphosphate farnesyltransferase (R00702), EC 2.5.1.21, 2.5.1.96, 2.5.1.103
   2 trans,trans-Farnesyl diphosphate <=> Diphosphate + Presqualene diphosphate  (cytosol)
   Genes: COCSADRAFT_35564
   Rhea 22675; KEGG R00702; MetaNetX MNXR146156
   Note: Included by getKEGGModelForOrganism (using HMMs)

2. presqualene-diphosphate diphosphate-lyase (reducing, squalene-forming) (R02872), EC 1.3.1.96, 2.5.1.21
   NADPH + H+ + Presqualene diphosphate <=> NADP+ + Diphosphate + Squalene  (cytosol)
   Genes: COCSADRAFT_35564
   Rhea 22231 22235; KEGG R02872; MetaNetX MNXR146469
   Note: Included by getKEGGModelForOrganism (using HMMs)

3. squalene,NADPH-hemoprotein:oxygen oxidoreductase (2,3-epoxidizing) (R02874), EC 1.14.14.17
   Oxygen + Squalene + [Reduced NADPH---hemoprotein reductase] <=> H2O + (S)-2,3-Epoxysqualene + [Oxidized NADPH---hemoprotein reductase]  (cytosol)
   Genes: COCSADRAFT_37658
   Rhea 25285; KEGG R02874; MetaNetX MNXR146440
   Note: Included by getKEGGModelForOrganism (using HMMs)

4. (S)-2,3-epoxysqualene mutase (cyclizing, lanosterol-forming) (R03199), EC 5.4.99.7
   (S)-2,3-Epoxysqualene <=> Lanosterol  (cytosol)
   Genes: COCSADRAFT_197124 or COCSADRAFT_179689
   Rhea 14624; KEGG R03199; MetaNetX MNXR145451
   Note: Included by getKEGGModelForOrganism (using HMMs)

5. lanosterol delta24-reductase (R03689), EC 1.3.1.72
   NADPH + H+ + Lanosterol <=> NADP+ + 24,25-Dihydrolanosterol  (cytosol)
   Genes: COCSADRAFT_41567 or COCSADRAFT_40410 or COCSADRAFT_198537
   Rhea 33922; KEGG R03689; MetaNetX MNXR108343
   Note: Included by getKEGGModelForOrganism (using HMMs)

6. lanosterol,[reduced NADPH---hemoprotein reductase]:oxygen oxidoreductase (14-methyl cleaving) (R05640), EC 1.14.14.154
   3 Oxygen + Lanosterol + 3 [Reduced NADPH---hemoprotein reductase] <=> 4 H2O + Formate + 3 [Oxidized NADPH---hemoprotein reductase] + 4,4-Dimethyl-5alpha-cholesta-8,14,24-trien-3beta-ol  (cytosol)
   Genes: COCSADRAFT_38642
   Rhea 25289; KEGG R05640; MetaNetX MNXR145447
   Note: Included by getKEGGModelForOrganism (using HMMs)

7. calciol,NADPH-hemoprotein reductase:oxygen oxidoreductase (25-hydroxylating) (R03611), EC 1.14.14.24
   H2O + Calcidiol + [Oxidized NADPH---hemoprotein reductase] <=> Oxygen + [Reduced NADPH---hemoprotein reductase] + Vitamin D3  (cytosol)
   Genes: COCSADRAFT_90707 or COCSADRAFT_144700 or COCSADRAFT_81362 or COCSADRAFT_241315 or COCSADRAFT_170769 or COCSADRAFT_38535 or COCSADRAFT_349154 or COCSADRAFT_200558
   Rhea 32906; KEGG R03611; MetaNetX MNXR148263
   Note: Included by getKEGGModelForOrganism (using HMMs)

8. 4,4-dimethyl-5a-cholesta-8,24-dien-3b-ol:NADP+ D14-oxidoreductase (R05639), EC 1.3.1.70
   NADP+ + 14-Demethyllanosterol <=> NADPH + H+ + 4,4-Dimethyl-5alpha-cholesta-8,14,24-trien-3beta-ol  (cytosol)
   Genes: COCSADRAFT_203750
   Rhea 18564; KEGG R05639; MetaNetX MNXR149263
   Note: Included by getKEGGModelForOrganism (using HMMs)

9. (S)-2,3-epoxysqualene mutase (cyclizing, cycloartenol-forming) (R03200), EC 5.4.99.8
   (S)-2,3-Epoxysqualene <=> Cycloartenol  (cytosol)
   Genes: COCSADRAFT_197124 or COCSADRAFT_179689
   Rhea 21311; KEGG R03200; MetaNetX MNXR96454
   Note: Included by getKEGGModelForOrganism (using HMMs)

10. rxn07312 (R07481), EC 2.1.1.41
   S-Adenosyl-L-methionine + Cycloartenol <=> S-Adenosyl-L-homocysteine + 24-Methylidenecycloartanol  (cytosol)
   Genes: COCSADRAFT_39890
   Rhea 59015; KEGG R07481; MetaNetX MNXR198296
   Note: Included by getKEGGModelForOrganism (using HMMs)

11. S-adenosyl-L-methionine:zymosterol C-methyltransferase (R04427), EC 2.1.1.41
   S-Adenosyl-L-methionine + Zymosterol <=> S-Adenosyl-L-homocysteine + Fecosterol  (cytosol)
   Genes: COCSADRAFT_39890
   Rhea 21131; KEGG R04427; MetaNetX MNXR197765
   Note: Included by getKEGGModelForOrganism (using HMMs)

12. S-adenosyl-L-methionine:24-methylenelophenol C-methyltransferase (R05776), EC 2.1.1.143
   S-Adenosyl-L-methionine + 24-Methylenelophenol <=> S-Adenosyl-L-homocysteine + 24-Ethylidenelophenol  (cytosol)
   Genes: COCSADRAFT_39890
   Rhea 21047; KEGG R05776; MetaNetX MNXR197950
   Note: Included by getKEGGModelForOrganism (using HMMs)

13. 24-ethylidenelophenol,ferrocytochrome-b5:oxygen oxidoreductase (C-4alpha-methyl-hydroxylating) (R12379), EC 1.14.18.11
   3 Oxygen + 6 H+ + 6 Ferrocytochrome b5 + 24-Ethylidenelophenol <=> 4 H2O + 6 Ferricytochrome b5 + 4alpha-Carboxy-stigmasta-7,24(24(1))-dien-3beta-ol  (cytosol)
   Genes: COCSADRAFT_163448
   KEGG R12379; MetaNetX MNXR163810
   Note: Included by getKEGGModelForOrganism (using HMMs)

14. lathosterol,ferrocytochrome b5:oxygen oxidoreductase 5,6-dehydrogenating (R07215), EC 1.14.19.20
   Oxygen + 2 H+ + 2 Ferrocytochrome b5 + Lathosterol <=> 2 H2O + 2 Ferricytochrome b5 + 7-Dehydrocholesterol  (cytosol)
   Genes: COCSADRAFT_111459 or COCSADRAFT_182796
   Rhea 46559; KEGG R07215; MetaNetX MNXR149811
   Note: Included by getKEGGModelForOrganism (using HMMs)

15. delta7-avenasterol,ferrocytochrome b5:oxygen oxidoreductase 5,6-dehydrogenating (R07486), EC 1.14.19.20
   Oxygen + 2 H+ + 2 Ferrocytochrome b5 + Delta7-Avenasterol <=> 2 H2O + 2 Ferricytochrome b5 + 5-Dehydroavenasterol  (cytosol)
   Genes: COCSADRAFT_111459 or COCSADRAFT_182796
   KEGG R07486; MetaNetX MNXR149939
   Note: Included by getKEGGModelForOrganism (using HMMs)

16. episterol,ferrocytochrome b5:oxygen oxidoreductase 5,6-dehydrogenating (R07491), EC 1.14.19.20
   Oxygen + 2 H+ + 2 Ferrocytochrome b5 + Episterol <=> 2 H2O + 2 Ferricytochrome b5 + 5-Dehydroepisterol  (cytosol)
   Genes: COCSADRAFT_111459 or COCSADRAFT_182796
   Rhea 46563; KEGG R07491; MetaNetX MNXR111126
   Note: Included by getKEGGModelForOrganism (using HMMs)

17. 14-demethyllanosterol,ferrocytochrome-b5:oxygen oxidoreductase (hydroxylating) (R07509), EC 1.14.18.9
   3 Oxygen + 6 H+ + 6 Ferrocytochrome b5 + 14-Demethyllanosterol <=> 4 H2O + 6 Ferricytochrome b5 + 4alpha-Methylzymosterol-4-carboxylate  (cytosol)
   Genes: COCSADRAFT_163448
   KEGG R07509; MetaNetX MNXR149952
   Note: Included by getKEGGModelForOrganism (using HMMs)

18. 24-methylidenecycloartanol,ferrocytochrome-b5:oxygen oxidoreductase (C-4alpha-methyl-hydroxylating) (R12377), EC 1.14.18.10
   3 Oxygen + 6 H+ + 6 Ferrocytochrome b5 + 24-Methylidenecycloartanol <=> 4 H2O + 6 Ferricytochrome b5 + 3beta-Hydroxy-4beta,14alpha-dimethyl-9beta,19-cyclo-5alpha-ergost-24(24(1))-en-4alpha-carboxylate  (cytosol)
   Genes: COCSADRAFT_163448
   KEGG R12377; MetaNetX MNXR163808
   Note: Included by getKEGGModelForOrganism (using HMMs)

19. 24-methylenelophenol,ferrocytochrome-b5:oxygen oxidoreductase (C-4alpha-methyl-hydroxylating) (R12378), EC 1.14.18.11
   3 Oxygen + 6 H+ + 6 Ferrocytochrome b5 + 24-Methylenelophenol <=> 4 H2O + 6 Ferricytochrome b5 + 3beta-Hydroxyergosta-7,24(24(1))-dien-4alpha-carboxylate  (cytosol)
   Genes: COCSADRAFT_163448
   KEGG R12378; MetaNetX MNXR163809
   Note: Included by getKEGGModelForOrganism (using HMMs)

20. 4alpha-methylzymosterol,ferrocytochrome-b5:oxygen oxidoreductase (hydroxylating) (R12403), EC 1.14.18.9
   3 Oxygen + 6 H+ + 6 Ferrocytochrome b5 + 4alpha-Methylzymosterol <=> 4 H2O + 6 Ferricytochrome b5 + 4alpha-Carboxy-5alpha-cholesta-8,24-dien-3beta-ol  (cytosol)
   Genes: COCSADRAFT_163448
   KEGG R12403; MetaNetX MNXR163820
   Note: Included by getKEGGModelForOrganism (using HMMs)

21. 4alpha-carboxy-5alpha-cholesta-8,24-dien-3beta-ol:NADP+ 3-oxidoreductase (decarboxylating) (R12404), EC 1.1.1.170
   NADP+ + 4alpha-Carboxy-5alpha-cholesta-8,24-dien-3beta-ol <=> NADPH + CO2 + H+ + Zymosterone  (cytosol)
   Genes: COCSADRAFT_145696
   KEGG R12404; MetaNetX MNXR166872
   Note: Included by getKEGGModelForOrganism (using HMMs)

22. zymosterol:NADP+ 3-oxidoreductase (R12405), EC 1.1.1.270
   NADPH + H+ + Zymosterone <=> NADP+ + Zymosterol  (cytosol)
   Genes: COCSADRAFT_32948
   KEGG R12405; MetaNetX MNXR151379
   Note: Included by getKEGGModelForOrganism (using HMMs)

23. delta8,24-cholestadien-3beta-ol delta7-delta8-isomerase (R04804), EC 5.3.3.5
   Zymosterol <=> 5alpha-Cholesta-7,24-dien-3beta-ol  (cytosol)
   Genes: COCSADRAFT_103550
   KEGG R04804; MetaNetX MNXR148979
   Note: Included by getKEGGModelForOrganism (using HMMs)

24. lanosterol D24-reductase (R05703), EC 1.3.1.72
   NADP+ + Lathosterol <=> NADPH + H+ + 5alpha-Cholesta-7,24-dien-3beta-ol  (cytosol)
   Genes: COCSADRAFT_41567 or COCSADRAFT_40410 or COCSADRAFT_198537
   Rhea 13688; KEGG R05703; MetaNetX MNXR96690
   Note: Included by getKEGGModelForOrganism (using HMMs)

25. rxn03007 (R07498), EC 1.3.1.72
   NADPH + H+ + Zymosterol <=> NADP+ + 5alpha-Cholest-8-en-3beta-ol  (cytosol)
   Genes: COCSADRAFT_41567 or COCSADRAFT_40410 or COCSADRAFT_198537
   Rhea 36402; KEGG R07498; MetaNetX MNXR105284
   Note: Included by getKEGGModelForOrganism (using HMMs)

26. 5alpha-cholest-7-en-3beta-ol delta7-delta8-isomerase (R03353), EC 5.3.3.5
   Lathosterol <=> 5alpha-Cholest-8-en-3beta-ol  (cytosol)
   Genes: COCSADRAFT_103550
   Rhea 15284; KEGG R03353; MetaNetX MNXR96687
   Note: Included by getKEGGModelForOrganism (using HMMs)

27. 3beta-hydroxyergosta-7,24(24(1))-dien-4alpha-carboxylate:NAD+ 3-oxidoreductase (decarboxylating) (R12375), EC 1.1.1.418
   NAD+ + 3beta-Hydroxyergosta-7,24(24(1))-dien-4alpha-carboxylate <=> NADH + CO2 + H+ + Episterone  (cytosol)
   Genes: COCSADRAFT_145696 or COCSADRAFT_162726
   KEGG R12375; MetaNetX MNXR117235
   Note: Included by getKEGGModelForOrganism (using HMMs)

28. 3beta-hydroxy-4beta,14alpha-dimethyl-9beta,19-cyclo-5alpha-ergost-24(24(1))-en-4alpha-carboxylate:NAD+ 3-oxidoreductase (decarboxylating) (R12371), EC 1.1.1.418
   NAD+ + 3beta-Hydroxy-4beta,14alpha-dimethyl-9beta,19-cyclo-5alpha-ergost-24(24(1))-en-4alpha-carboxylate <=> NADH + CO2 + H+ + Cycloeucalenone  (cytosol)
   Genes: COCSADRAFT_145696 or COCSADRAFT_162726
   KEGG R12371; MetaNetX MNXR117230
   Note: Included by getKEGGModelForOrganism (using HMMs)

29. rxn07325 (R07494), EC 1.1.1.170
   NADP+ + 4alpha-Methylzymosterol-4-carboxylate <=> NADPH + CO2 + H+ + 3-Keto-4-methylzymosterol  (cytosol)
   Genes: COCSADRAFT_145696
   Rhea 33450; KEGG R07494; MetaNetX MNXR95038
   Note: Included by getKEGGModelForOrganism (using HMMs)

30. 4alpha-methylzymosterol:NADP+ 3-oxidoreductase (R07495), EC 1.1.1.270
   NADPH + H+ + 3-Keto-4-methylzymosterol <=> NADP+ + 4alpha-Methylzymosterol  (cytosol)
   Genes: COCSADRAFT_32948
   Rhea 36382; KEGG R07495; MetaNetX MNXR111123
   Note: Included by getKEGGModelForOrganism (using HMMs)

31. rxn07323 (R07492), EC 1.3.1.21
   5-Dehydroepisterol + 2 H+ <=> 24-Methylenecholesterol  (cytosol)
   Genes: COCSADRAFT_203750
   KEGG R07492; MetaNetX MNXR111120
   Note: Included by getKEGGModelForOrganism (using HMMs)

32. rxn07324 (R07493), EC 1.3.1.-
   NADPH + H+ + 24-Methylenecholesterol <=> NADP+ + Campesterol  (cytosol)
   Genes: COCSADRAFT_41567 or COCSADRAFT_40410 or COCSADRAFT_198537
   KEGG R07493; MetaNetX MNXR151960
   Note: Included by getKEGGModelForOrganism (using HMMs)

33. R11096, EC 1.3.1.-
   NADPH + H+ + 24-Methylenecholesterol <=> NADP+ + 24-epi-Campesterol  (cytosol)
   Genes: COCSADRAFT_41567 or COCSADRAFT_40410 or COCSADRAFT_198537
   KEGG R11096; MetaNetX MNXR151961
   Note: Included by getKEGGModelForOrganism (using HMMs)

34. 24-epi-campesterol,NADPH:oxygen oxidoreductase (22,23-dehydrogenating) (R11097), EC 1.14.19.41
   NADPH + Oxygen + H+ + 24-epi-Campesterol <=> 2 H2O + NADP+ + Brassicasterol  (cytosol)
   Genes: COCSADRAFT_221542
   KEGG R11097; MetaNetX MNXR151962
   Note: Included by getKEGGModelForOrganism (using HMMs)

35. ergosta-5,7,24(28)-trien-3beta-ol,NADPH:oxygen oxidoreductase (22,23-dehydrogenating) (R07506), EC 1.14.19.41
   NADPH + Oxygen + H+ + 5-Dehydroepisterol <=> 2 H2O + NADP+ + Ergosta-5,7,22,24(28)-tetraen-3beta-ol  (cytosol)
   Genes: COCSADRAFT_221542
   Rhea 33470; KEGG R07506; MetaNetX MNXR149950
   Note: Included by getKEGGModelForOrganism (using HMMs)

36. ergosterol:NADP+ Delta24(24(1))-oxidoreductase (R05641), EC 1.3.1.71
   NADP+ + Ergosterol <=> NADPH + H+ + Ergosta-5,7,22,24(28)-tetraen-3beta-ol  (cytosol)
   Genes: COCSADRAFT_159355
   Rhea 18504; KEGG R05641; MetaNetX MNXR96407
   Note: Included by getKEGGModelForOrganism (using HMMs)

37. rxn07318 (R07487), EC 1.3.1.21
   5-Dehydroavenasterol + 2 H+ <=> Isofucosterol  (cytosol)
   Genes: COCSADRAFT_203750
   KEGG R07487; MetaNetX MNXR149941
   Note: Included by getKEGGModelForOrganism (using HMMs)

38. cholesterol:NAD+ delta7-oxidoreductase (R01451), EC 1.3.1.21
   NAD+ + Cholesterol <=> NADH + H+ + 7-Dehydrocholesterol  (cytosol)
   Genes: COCSADRAFT_203750
   KEGG R01451; MetaNetX MNXR107000
   Note: Included by getKEGGModelForOrganism (using HMMs)

39. cholesterol:NADP+ delta7-oxidoreductase (R01456), EC 1.3.1.21
   NADP+ + Cholesterol <=> NADPH + H+ + 7-Dehydrocholesterol  (cytosol)
   Genes: COCSADRAFT_203750
   Rhea 23987; KEGG R01456; MetaNetX MNXR147315
   Note: Included by getKEGGModelForOrganism (using HMMs)

40. rxn11682 (R07507), EC 1.3.1.72
   NADPH + H+ + 7-Dehydrodesmosterol <=> NADP+ + 7-Dehydrocholesterol  (cytosol)
   Genes: COCSADRAFT_41567 or COCSADRAFT_40410 or COCSADRAFT_198537
   Rhea 36398; KEGG R07507; MetaNetX MNXR97222
   Note: Included by getKEGGModelForOrganism (using HMMs)

41. 4alpha-carboxy-stigmasta-7,24(24(1))-dien-3beta-ol:NAD+ 3-oxidoreductase (decarboxylating) (R12376), EC 1.1.1.418
   NAD+ + 4alpha-Carboxy-stigmasta-7,24(24(1))-dien-3beta-ol <=> NADH + CO2 + H+ + Avenastenone  (cytosol)
   Genes: COCSADRAFT_145696 or COCSADRAFT_162726
   KEGG R12376; MetaNetX MNXR117240
   Note: Included by getKEGGModelForOrganism (using HMMs)

42. C-8 sterol isomerase (R07497)
   Fecosterol <=> Episterol  (cytosol)
   Genes: COCSADRAFT_22073
   Rhea 33438; KEGG R07497; MetaNetX MNXR96432
   Note: Included by getKEGGModelForOrganism (using HMMs)

43. rxn07315 (R07484), EC 5.3.3.5
   4alpha-Methylfecosterol <=> 24-Methylenelophenol  (cytosol)
   Genes: COCSADRAFT_103550
   KEGG R07484; MetaNetX MNXR111112
   Note: Included by getKEGGModelForOrganism (using HMMs)

44. rxn11681 (R07499), EC 1.3.1.72
   NADPH + H+ + 14-Demethyllanosterol <=> NADP+ + 4,4-Dimethyl-5alpha-cholesta-8-en-3beta-ol  (cytosol)
   Genes: COCSADRAFT_41567 or COCSADRAFT_40410 or COCSADRAFT_198537
   KEGG R07499; MetaNetX MNXR111125
   Note: Included by getKEGGModelForOrganism (using HMMs)

45. calcidiol,adrenodoxin:oxygen oxidoreductase (24-hydroxylating) (R09516), EC 1.14.15.16
   Oxygen + 2 H+ + 2 Reduced adrenal ferredoxin + Calcidiol <=> H2O + 2 Oxidized adrenal ferredoxin + Secalciferol  (cytosol)
   Genes: COCSADRAFT_144700 or COCSADRAFT_99931 or COCSADRAFT_37688 or COCSADRAFT_143540 or COCSADRAFT_37040 or COCSADRAFT_40532 or COCSADRAFT_188512 or COCSADRAFT_34883 or COCSADRAFT_185915 or COCSADRAFT_149435 or COCSADRAFT_155635 or COCSADRAFT_127348 or COCSADRAFT_358756 or COCSADRAFT_176329 or COCSADRAFT_342924 or COCSADRAFT_197249 or COCSADRAFT_165318 or COCSADRAFT_42029
   Rhea 24971; KEGG R09516; MetaNetX MNXR150549
   Note: Included by getKEGGModelForOrganism (using HMMs)

46. cholesterol:NADP+ Delta24-oxidoreductase (R01457), EC 1.3.1.72
   NADP+ + Cholesterol <=> NADPH + H+ + Desmosterol  (cytosol)
   Genes: COCSADRAFT_41567 or COCSADRAFT_40410 or COCSADRAFT_198537
   Rhea 36394; KEGG R01457; MetaNetX MNXR97801
   Note: Included by getKEGGModelForOrganism (using HMMs)

47. acyl-CoA:cholesterol O-acyltransferase (R01461), EC 2.3.1.26
   Acyl-CoA + Cholesterol <=> CoA + Cholesterol ester  (cytosol)
   Genes: COCSADRAFT_158622 or COCSADRAFT_244117
   Rhea 17732; KEGG R01461; MetaNetX MNXR147317
   Note: Included by getKEGGModelForOrganism (using HMMs)

48. cholesterol ester acylhydrolase (R01462), EC 3.1.1.13
   H2O + Cholesterol ester => Fatty acid + Cholesterol  (cytosol)
   Genes: COCSADRAFT_137300 or COCSADRAFT_192686 or COCSADRAFT_308058 or COCSADRAFT_38350 or COCSADRAFT_176180 or COCSADRAFT_176311 or COCSADRAFT_147100 or COCSADRAFT_344703 or COCSADRAFT_112751 or COCSADRAFT_329074 or COCSADRAFT_203020 or COCSADRAFT_78883 or COCSADRAFT_71994 or COCSADRAFT_309890
   Rhea 36406; KEGG R01462; MetaNetX MNXR147321
   Note: Included by getKEGGModelForOrganism (using HMMs)

Genes: COCSADRAFT_35564, COCSADRAFT_203750, COCSADRAFT_41567, COCSADRAFT_40410, COCSADRAFT_198537, COCSADRAFT_158622, COCSADRAFT_244117, COCSADRAFT_137300, COCSADRAFT_192686, COCSADRAFT_308058, COCSADRAFT_38350, COCSADRAFT_176180, COCSADRAFT_176311, COCSADRAFT_147100, COCSADRAFT_344703, COCSADRAFT_112751, COCSADRAFT_329074, COCSADRAFT_203020, COCSADRAFT_78883, COCSADRAFT_71994, COCSADRAFT_309890, COCSADRAFT_37658, COCSADRAFT_197124, COCSADRAFT_179689, COCSADRAFT_103550, COCSADRAFT_90707, COCSADRAFT_144700, COCSADRAFT_81362, COCSADRAFT_241315, COCSADRAFT_170769, COCSADRAFT_38535, COCSADRAFT_349154, COCSADRAFT_200558, COCSADRAFT_39890, COCSADRAFT_38642, COCSADRAFT_159355, COCSADRAFT_111459, COCSADRAFT_182796, COCSADRAFT_145696, COCSADRAFT_32948, COCSADRAFT_22073, COCSADRAFT_221542, COCSADRAFT_163448, COCSADRAFT_99931, COCSADRAFT_37688, COCSADRAFT_143540, COCSADRAFT_37040, COCSADRAFT_40532, COCSADRAFT_188512, COCSADRAFT_34883, COCSADRAFT_185915, COCSADRAFT_149435, COCSADRAFT_155635, COCSADRAFT_127348, COCSADRAFT_358756, COCSADRAFT_176329, COCSADRAFT_342924, COCSADRAFT_197249, COCSADRAFT_165318, COCSADRAFT_42029, COCSADRAFT_162726